Isopentenyl diphosphate biosynthesis via DXP pathway in Methylocystis heyeri

Class: Isoprenoid biosynthesis. Proteins placed by automatic annotation (unreviewed entries).

Sub-pathway: isopentenyl diphosphate from 1-deoxy-D-xylulose 5-phosphate
Step 1 of 6: 1-deoxy-D-xylulose-5-phosphate reductoisomerase (EC 1.1.1.267). Genes: dxr (H2LOC_005400, A0A6B8KDS9)
  2-C-methyl-D-erythritol 4-phosphate + NADP(+) = 1-deoxy-D-xylulose 5-phosphate + NADPH + H(+) [RHEA:13717]
Step 3 of 6: 4-(cytidine 5'-diphospho)-2-C-methyl-D-erythritol kinase (EC 2.7.1.148). Genes: ispE (H2LOC_010890, A0A6B8KGP5)
  4-CDP-2-C-methyl-D-erythritol + ATP = 4-CDP-2-C-methyl-D-erythritol 2-phosphate + ADP + H(+) [RHEA:18437]
Step 4 of 6: 2-C-methyl-D-erythritol 2,4-cyclodiphosphate synthase (EC 4.6.1.12); 2-C-methyl-D-erythritol 4-phosphate cytidylyltransferase (EC 2.7.7.60). Genes: ispDF (H2LOC_004295, A0A6B8KF16)
  4-CDP-2-C-methyl-D-erythritol 2-phosphate = 2-C-methyl-D-erythritol 2,4-cyclic diphosphate + CMP [RHEA:23864]
  2-C-methyl-D-erythritol 4-phosphate + CTP + H(+) = 4-CDP-2-C-methyl-D-erythritol + diphosphate [RHEA:13429]
Step 5 of 6: (E)-4-hydroxy-3-methylbut-2-enyl-diphosphate synthase (flavodoxin) (EC 1.17.7.3). Genes: ispG (H2LOC_015500, A0A6B8KIW0)
  (2E)-4-hydroxy-3-methylbut-2-enyl diphosphate + oxidized [flavodoxin] + H2O + 2 H(+) = 2-C-methyl-D-erythritol 2,4-cyclic diphosphate + reduced [flavodoxin] [RHEA:43604]
Step 6 of 6: 4-hydroxy-3-methylbut-2-enyl diphosphate reductase (EC 1.17.7.4). Genes: ispH (H2LOC_009860, A0A6B8KLD6)
  dimethylallyl diphosphate + 2 oxidized [2Fe-2S]-[ferredoxin] + H2O = (2E)-4-hydroxy-3-methylbut-2-enyl diphosphate + 2 reduced [2Fe-2S]-[ferredoxin] + 2 H(+) [RHEA:24825]
  isopentenyl diphosphate + 2 oxidized [2Fe-2S]-[ferredoxin] + H2O = (2E)-4-hydroxy-3-methylbut-2-enyl diphosphate + 2 reduced [2Fe-2S]-[ferredoxin] + 2 H(+) [RHEA:24488]
